Lipid metabolism > glycerolipid biosynthesis > phosphatidylglycerol > phosphatidylglycerophosphate phosphatase (PTPMT)
Salvia bowleyana, MapMan bin assignment (PLAZA 5.0)

Identifier: 5.2.7.4
Parent bin: Lipid metabolism > glycerolipid biosynthesis > phosphatidylglycerol

Genes assigned to this bin (2):
- SalBow5G4398
- SalBow1G6633
